Organism: Oceanomicrobium pacificus. Proteins placed by automatic annotation (unreviewed entries).

Sub-pathway: FAD from FMN
Step 1 of 1: FAD synthase (EC 2.7.7.2); riboflavin kinase (EC 2.7.1.26). Genes: GSH16_02165 (A0A6B0TK57)
  FMN + ATP + H(+) = FAD + diphosphate [RHEA:17237]
  riboflavin + ATP = FMN + ADP + H(+) [RHEA:14357]

Pathway: FAD biosynthesis (cofactor biosynthesis) in Oceanomicrobium pacificus.
